Biotin biosynthesis in Methylocystis heyeri

Class: Cofactor biosynthesis. Proteins placed by automatic annotation (unreviewed entries).

Sub-pathway: 7,8-diaminononanoate from 8-amino-7-oxononanoate (SAM route)
Step 1 of 1: adenosylmethionine--8-amino-7-oxononanoate transaminase (EC 2.6.1.62). Genes: bioA (H2LOC_002185, A0A6B8KC03)
  (8S)-8-amino-7-oxononanoate + S-adenosyl-L-methionine = S-adenosyl-4-methylsulfanyl-2-oxobutanoate + (7R,8S)-7,8-diammoniononanoate [RHEA:16861]

Sub-pathway: biotin from 7,8-diaminononanoate
Step 1 of 2: dethiobiotin synthase (EC 6.3.3.3). Genes: bioD (H2LOC_002180, A0A6B8KDU1)
  (7R,8S)-7,8-diammoniononanoate + CO2 + ATP = (4R,5S)-dethiobiotin + ADP + phosphate + 3 H(+) [RHEA:15805]
  (7R,8S)-8-amino-7-(carboxyamino)nonanoate + ATP = (4R,5S)-dethiobiotin + ADP + phosphate + H(+) [RHEA:63684]
Step 2 of 2: biotin synthase (EC 2.8.1.6). Genes: bioB (H2LOC_017270, A0A6B8KKT6)
  (4R,5S)-dethiobiotin + (sulfur carrier)-SH + 2 reduced [2Fe-2S]-[ferredoxin] + 2 S-adenosyl-L-methionine = (sulfur carrier)-H + biotin + 2 5'-deoxyadenosine + 2 L-methionine + 2 oxidized [2Fe-2S]-[ferredoxin] [RHEA:22060]
